UDP-N-acetyl-alpha-D-glucosamine biosynthesis in Acidomonas methanolica NBRC 104435

Class: Nucleotide-sugar biosynthesis. Proteins placed by automatic annotation (unreviewed entries).

Sub-pathway: UDP-N-acetyl-alpha-D-glucosamine from N-acetyl-alpha-D-glucosamine 1-phosphate
Step 1 of 1: UDP-N-acetylglucosamine diphosphorylase (EC 2.7.7.23); glucosamine-1-phosphate N-acetyltransferase (EC 2.3.1.157). Genes: glmU (Amme_060_028, A0A023D5H3)
  N-acetyl-alpha-D-glucosamine 1-phosphate + UTP + H(+) = UDP-N-acetyl-alpha-D-glucosamine + diphosphate [RHEA:13509]
  alpha-D-glucosamine 1-phosphate + acetyl-CoA = N-acetyl-alpha-D-glucosamine 1-phosphate + CoA + H(+) [RHEA:13725]
